7,8-dihydroneopterin triphosphate biosynthesis in Propioniciclava sinopodophylli

Class: Cofactor biosynthesis. Proteins placed by automatic annotation (unreviewed entries).

Sub-pathway: 7,8-dihydroneopterin triphosphate from GTP
Step 1 of 1: GTP cyclohydrolase I (EC 3.5.4.16). Genes: folE (ET989_00745, A0A4Q9KGR8)
  GTP + H2O = 7,8-dihydroneopterin 3'-triphosphate + formate + H(+) [RHEA:17473]
